Organism: Setaria viridis
Source: MapMan bin assignment (PLAZA 5.0)

Genes assigned to this bin (2):
- LOC117844784 (vacuolar protein sorting-associated protein 25)
- LOC117855503 (vacuolar protein sorting-associated protein 25)

MapMan bin: Vesicle trafficking > endocytic trafficking > ESCRT-mediated sorting > ESCRT-II complex > component VPS25
Identifier: 22.4.1.2.2
Parent bin: Vesicle trafficking > endocytic trafficking > ESCRT-mediated sorting > ESCRT-II complex
